Ubiquinone biosynthesis in Mesorhizobium kowhaii

Class: Cofactor biosynthesis. Proteins placed by automatic annotation (unreviewed entries).

Member: 4-hydroxybenzoate polyprenyltransferase (EC 2.5.1.39). Genes: ubiA (B5V02_25375, A0A2W7BX39)
  all-trans-octaprenyl diphosphate + 4-hydroxybenzoate = 4-hydroxy-3-(all-trans-octaprenyl)benzoate + diphosphate [RHEA:27782]
Member: 2-methoxy-6-polyprenyl-1,4-benzoquinol methylase (EC 2.1.1.201); demethylmenaquinone methyltransferase (EC 2.1.1.163). Genes: ubiE (B5V02_35925, A0A2W7BUH7)
  a 2-methoxy-6-(all-trans-polyprenyl)benzene-1,4-diol + S-adenosyl-L-methionine = a 5-methoxy-2-methyl-3-(all-trans-polyprenyl)benzene-1,4-diol + S-adenosyl-L-homocysteine + H(+) [RHEA:28286]
  a 2-demethylmenaquinol + S-adenosyl-L-methionine = a menaquinol + S-adenosyl-L-homocysteine + H(+) [RHEA:42640]
Member: 3-demethylubiquinol 3-O-methyltransferase (EC 2.1.1.64); 2-polyprenyl-6-hydroxyphenol methylase (EC 2.1.1.222). Genes: ubiG (B5V02_36840, A0A2W7BUW7)
  a 3-demethylubiquinol + S-adenosyl-L-methionine = a ubiquinol + S-adenosyl-L-homocysteine + H(+) [RHEA:44380]
  a 3-(all-trans-polyprenyl)benzene-1,2-diol + S-adenosyl-L-methionine = a 2-methoxy-6-(all-trans-polyprenyl)phenol + S-adenosyl-L-homocysteine + H(+) [RHEA:31411]
Other members. Genes: B5V02_35930 (A0A2W7BSS1), B5V02_32775 (A0A2W7BTZ1), B5V02_34815 (A0A2W7BUG4), B5V02_29990 (A0A2W7BW85)
